Organism: Cutibacterium granulosum DSM 20700. Proteins placed by automatic annotation (unreviewed entries).

Sub-pathway: CDP-diacylglycerol from sn-glycerol 3-phosphate
Step 3 of 3: phosphatidate cytidylyltransferase (EC 2.7.7.41). Genes: H641_00402 (U1GK38)
  a 1,2-diacyl-sn-glycero-3-phosphate + CTP + H(+) = a CDP-1,2-diacyl-sn-glycerol + diphosphate [RHEA:16229]

Pathway: CDP-diacylglycerol biosynthesis (phospholipid metabolism) in Cutibacterium granulosum DSM 20700.
